One subsystem of Path2Models BMID000000141970, a genome-scale metabolic model of Cryptosporidium hominis TU502: 1 reaction.
The model assigns no subsystems; reactions are grouped by the KEGG pathway of their KEGG reaction, so a group may be only a fragment of its pathway. Arrows are two-way because the pipeline did not curate directions.

1. toluene-4-sulfonate,NADH:oxygen oxidoreductase (3,4-hydroxylating, sulfite-forming), EC 1.14.12.-
   H(+) + NADH(2-) + dioxygen + toluene-4-sulfonate <=> NAD(+) + HSO(3)(-) + 4-methylcatechol  (intracellular)

Subsystem: Toluene degradation